Organism: Brassica rapa
Source: MapMan bin assignment (PLAZA 5.0)

Male germ division (8):
BraA01t00313Z, BraA03t09421Z, BraA03t11349Z, BraA03t15420Z, BraA05t19751Z, BraA07t30148Z, BraA09t37106Z, BraA09t40702Z

Gamete fusion (10):
BraA02t08774Z BraA03t09766Z BraA02t07118Z BraA09t41186Z BraA01t00040Z BraA04t16900Z BraA04t17277Z BraA07t30473Z BraA09t38310Z BraA09t36532Z

Central fertilization (2):
BraA02t06379Z, BraA07t30910Z

Embryogenesis (9):
BraA02t05634Z, BraA02t09150Z, BraA03t10364Z, BraA03t10702Z, BraA06t25844Z, BraA08t34384Z, BraA10t43361Z, BraA10t43953Z, BraA10t44373Z

MapMan bin: Cell cycle organisation > germline development
Identifier: 13.7
Parent bin: Cell cycle organisation
Child terms with annotated genes: Cell cycle organisation > germline development > male germ cell division (8); Cell cycle organisation > germline development > gamete fusion (10); Cell cycle organisation > germline development > central cell fertilization (2); Cell cycle organisation > germline development > embryogenesis (9)
